# DNA damage response > homologous recombination repair (HR) > Smc5-Smc6 complex > NSE2-SMC5-SMC6 subcomplex

Organism: Marchantia polymorpha
Source: MapMan bin assignment (PLAZA 5.0)

DNA damage response > homologous recombination repair (HR) > Smc5-Smc6 complex > NSE2-SMC5-SMC6 subcomplex > component SMC5 (1):
- Mapoly0007s0066

DNA damage response > homologous recombination repair (HR) > Smc5-Smc6 complex > NSE2-SMC5-SMC6 subcomplex > component SMC6 (1):
Mapoly0003s0057

DNA damage response > homologous recombination repair (HR) > Smc5-Smc6 complex > NSE2-SMC5-SMC6 subcomplex > SUMO-ligase component HYP2/NSE2 (2):
Mapoly0066s0041, Mapoly0096s0048

Identifier: 14.3.6.1
Parent bin: DNA damage response > homologous recombination repair (HR) > Smc5-Smc6 complex
Child terms with annotated genes: DNA damage response > homologous recombination repair (HR) > Smc5-Smc6 complex > NSE2-SMC5-SMC6 subcomplex > component SMC5 (1); DNA damage response > homologous recombination repair (HR) > Smc5-Smc6 complex > NSE2-SMC5-SMC6 subcomplex > component SMC6 (1); DNA damage response > homologous recombination repair (HR) > Smc5-Smc6 complex > NSE2-SMC5-SMC6 subcomplex > SUMO-ligase component HYP2/NSE2 (2)
